L-lysine biosynthesis via DAP pathway in Alysiella filiformis DSM 16848

Class: Amino-acid biosynthesis. Proteins placed by automatic annotation (unreviewed entries).

Sub-pathway: (S)-tetrahydrodipicolinate from L-aspartate
Step 1 of 4: aspartate kinase (EC 2.7.2.4). Genes: SAMN02746062_02141 (A0A286EK17)
  L-aspartate + ATP = 4-phospho-L-aspartate + ADP [RHEA:23776]
Step 2 of 4: aspartate-semialdehyde dehydrogenase (EC 1.2.1.11). Genes: asd (SAMN02746062_01378, A0A286ED41)
  L-aspartate 4-semialdehyde + phosphate + NADP(+) = 4-phospho-L-aspartate + NADPH + H(+) [RHEA:24284]
Step 3 of 4: 4-hydroxy-tetrahydrodipicolinate synthase (EC 4.3.3.7). Genes: dapA (SAMN02746062_02168, A0A286EL99)
  L-aspartate 4-semialdehyde + pyruvate = (2S,4S)-4-hydroxy-2,3,4,5-tetrahydrodipicolinate + H2O + H(+) [RHEA:34171]
Step 4 of 4: 4-hydroxy-tetrahydrodipicolinate reductase (EC 1.17.1.8). Genes: dapB (SAMN02746062_00632, A0A286E6J5)
  (S)-2,3,4,5-tetrahydrodipicolinate + NAD(+) + H2O = (2S,4S)-4-hydroxy-2,3,4,5-tetrahydrodipicolinate + NADH + H(+) [RHEA:35323]
  (S)-2,3,4,5-tetrahydrodipicolinate + NADP(+) + H2O = (2S,4S)-4-hydroxy-2,3,4,5-tetrahydrodipicolinate + NADPH + H(+) [RHEA:35331]

Sub-pathway: LL-2,6-diaminopimelate from (S)-tetrahydrodipicolinate (succinylase route)
Step 1 of 3: 2,3,4,5-tetrahydropyridine-2,6-dicarboxylate N-succinyltransferase (EC 2.3.1.117). Genes: dapD (SAMN02746062_01624, A0A286EER5)
  (S)-2,3,4,5-tetrahydrodipicolinate + succinyl-CoA + H2O = (S)-2-succinylamino-6-oxoheptanedioate + CoA [RHEA:17325]
Step 3 of 3: succinyl-diaminopimelate desuccinylase (EC 3.5.1.18). Genes: dapE (SAMN02746062_00415, A0A286E4M3)
  N-succinyl-(2S,6S)-2,6-diaminopimelate + H2O = (2S,6S)-2,6-diaminopimelate + succinate [RHEA:22608]

Sub-pathway: DL-2,6-diaminopimelate from LL-2,6-diaminopimelate
Step 1 of 1: diaminopimelate epimerase (EC 5.1.1.7). Genes: dapF (SAMN02746062_00517, A0A286E5E8)
  (2S,6S)-2,6-diaminopimelate = meso-2,6-diaminopimelate [RHEA:15393]

Sub-pathway: L-lysine from DL-2,6-diaminopimelate
Step 1 of 1: diaminopimelate decarboxylase (EC 4.1.1.20). Genes: lysA (SAMN02746062_00879, A0A286E8R7)
  meso-2,6-diaminopimelate + H(+) = L-lysine + CO2 [RHEA:15101]
